Organism: Asparagus officinalis
Source: MapMan bin assignment (PLAZA 5.0)

Genes assigned to this bin (2):
- evm.TU.AsparagusV1_07.304.V1.1
- evm.TU.AsparagusV1_08.3453.V1.1

MapMan bin: RNA processing > pre-mRNA splicing > spliceosome-associated non-snRNP factor activities > splicing factor (RSZ32/33)
Identifier: 16.2.6.5
Parent bin: RNA processing > pre-mRNA splicing > spliceosome-associated non-snRNP factor activities
